Glycerol degradation via glycerol kinase pathway in Mesorhizobium atlanticum

Class: Polyol metabolism. Proteins placed by automatic annotation (unreviewed entries).

Sub-pathway: sn-glycerol 3-phosphate from glycerol
Step 1 of 1: glycerol kinase (EC 2.7.1.30). Genes: glpK (DPM35_21965, A0A330GX84)
  glycerol + ATP = sn-glycerol 3-phosphate + ADP + H(+) [RHEA:21644]
